Peptidyl-diphthamide biosynthesis in Plasmodium ovale wallikeri

Class: Protein modification. Proteins placed by automatic annotation (unreviewed entries).

Member: 2-(3-amino-3-carboxypropyl)histidine synthase (EC 2.5.1.108). Genes: POVWA1_052910 (A0A1A8ZQ82)
  L-histidyl-[translation elongation factor 2] + S-adenosyl-L-methionine = 2-[(3S)-amino-3-carboxypropyl]-L-histidyl-[translation elongation factor 2] + S-methyl-5'-thioadenosine + H(+) [RHEA:36783]
Member: diphthine methyl ester synthase (EC 2.1.1.314). Genes: POVWA1_020170 (A0A1A8YQY8)
  2-[(3S)-amino-3-carboxypropyl]-L-histidyl-[translation elongation factor 2] + 4 S-adenosyl-L-methionine = diphthine methyl ester-[translation elongation factor 2] + 4 S-adenosyl-L-homocysteine + 3 H(+) [RHEA:42652]
Other members. Genes: POVWA1_051270 (A0A1A8ZMV4)
